Fatty acid biosynthesis in Clostridium senegalense

Class: Lipid metabolism. Proteins placed by automatic annotation (unreviewed entries).

Member: beta-ketoacyl-[acyl-carrier-protein] synthase III (EC 2.3.1.180); branched-chain beta-ketoacyl-[acyl-carrier-protein] synthase (EC 2.3.1.300). Genes: fabH (G3M99_05655, A0A6M0H2A7)
  malonyl-[ACP] + acetyl-CoA + H(+) = 3-oxobutanoyl-[ACP] + CO2 + CoA [RHEA:12080]
  2-methylpropanoyl-CoA + malonyl-[ACP] + H(+) = 4-methyl-3-oxopentanoyl-[ACP] + CO2 + CoA [RHEA:42268]
  3-methylbutanoyl-CoA + malonyl-[ACP] + H(+) = 5-methyl-3-oxohexanoyl-[ACP] + CO2 + CoA [RHEA:42272]
  (2S)-2-methylbutanoyl-CoA + malonyl-[ACP] + H(+) = (4S)-4-methyl-3-oxohexanoyl-[ACP] + CO2 + CoA [RHEA:42276]
Member: 3-oxoacyl-[acyl-carrier-protein] reductase (EC 1.1.1.100). Genes: fabG (G3M99_05635, A0A6M0H2G0)
  a (3R)-hydroxyacyl-[ACP] + NADP(+) = a 3-oxoacyl-[ACP] + NADPH + H(+) [RHEA:17397]
Member: beta-ketoacyl-[acyl-carrier-protein] synthase I (EC 2.3.1.41); beta-ketoacyl-[acyl-carrier-protein] synthase II (EC 2.3.1.179). Genes: fabF (G3M99_05630, A0A6M0H2M7)
  a fatty acyl-[ACP] + malonyl-[ACP] + H(+) = a 3-oxoacyl-[ACP] + holo-[ACP] + CO2 [RHEA:22836]
  (9Z)-hexadecenoyl-[ACP] + malonyl-[ACP] + H(+) = 3-oxo-(11Z)-octadecenoyl-[ACP] + holo-[ACP] + CO2 [RHEA:55040]
Other members. Genes: acpP (G3M99_00285, A0A6M0GY81), acpP (G3M99_05650, A0A6M0H1G8), accB (G3M99_05625, A0A6M0H405)
